gluconeogenesis I

Organism: Listeria monocytogenes 10403S
Source: 10403s_RastCyc 1.0.2.1
This pathway was predicted computationally in this organism.

Steps:
1. (S)-malate + NAD+ <=> H+ + oxaloacetate + NADH (EC 1.1.1.37; MALATE-DEH-RXN)
   enzyme: malate dehydrogenase, encoded by ldh (LMRG_02632); evidence: computational, PMID 15189570
2. oxaloacetate + ATP => CO2 + phosphoenolpyruvate + ADP (EC 4.1.1.49; PEPCARBOXYKIN-RXN)
   no enzyme is linked to this step in the database
3. (S)-malate + NAD+ => NADH + CO2 + pyruvate (EC 1.1.1.38; MALIC-NAD-RXN)
   enzyme: NAD-dependent malic enzyme (EC 1.1.1.38), encoded by LMRG_01062
4. (S)-malate + NADP+ => NADPH + CO2 + pyruvate (EC 1.1.1.40; MALIC-NADP-RXN)
   enzyme: malate dehydrogenase, encoded by LMRG_01062; evidence: computational, PMID 15189570
5. H2O + pyruvate + ATP => 2 H+ + phosphate + phosphoenolpyruvate + AMP (EC 2.7.9.2; PEPSYNTH-RXN)
   enzyme: phosphoenolpyruvate synthase, encoded by LMRG_00103
   follows step 3
6. phosphoenolpyruvate + H2O <=> 2-phospho-D-glycerate (EC 4.2.1.11; 2PGADEHYDRAT-RXN)
   enzyme: Enolase, encoded by eno (LMRG_01793)
   follows step 2
7. 2-phospho-D-glycerate <=> 3-phospho-D-glycerate (EC 5.4.2.1; 3PGAREARR-RXN)
   enzyme: Phosphoglycerate mutase, encoded by gpmA (LMRG_01627); located in cytosol
   enzyme: 2,3-bisphosphoglycerate-independent phosphoglycerate mutase, encoded by pgm (LMRG_01792)
8. 3-phospho-D-glycerate + ATP <=> 1,3-bisphospho-D-glycerate + ADP (EC 2.7.2.3; PHOSGLYPHOS-RXN)
   enzyme: Phosphoglycerate kinase, encoded by pgk (LMRG_01790)
9. H+ + 1,3-bisphospho-D-glycerate + NADH <=> D-glyceraldehyde 3-phosphate + phosphate + NAD+ (EC 1.2.1.12; GAPOXNPHOSPHN-RXN)
   enzyme: NAD-dependent glyceraldehyde-3-phosphate dehydrogenase, encoded by gap (LMRG_01789); located in cell wall (sensu Gram-positive Bacteria), extracellular space
10. dihydroxyacetone phosphate + D-glyceraldehyde 3-phosphate <=> fructose-1,6-bisphosphate (EC 4.1.2.13; F16ALDOLASE-RXN)
   enzyme: Fructose-bisphosphate aldolase class II, encoded by LMRG_01691
   enzyme: FIG003514: Fructose-bisphosphate aldolase class II (EC 4.1.2.13) homolog, encoded by LMRG_02807, LMRG_00050
11. fructose-1,6-bisphosphate + H2O => D-fructose 6-phosphate + phosphate (EC 3.1.3.11; F16BDEPHOS-RXN)
   enzyme: Fructose-1,6-bisphosphatase, Bacillus type (EC 3.1.3.11), encoded by LMRG_02253
12. D-fructose 6-phosphate <=> β-D-glucose 6-phosphate (EC 5.3.1.9; PGLUCISOM-RXN)
   enzyme: Glucose-6-phosphate isomerase (EC 5.3.1.9), encoded by LMRG_02712

Genes (13): ldh, LMRG_01062, LMRG_00103, eno, gpmA, pgm, pgk, gap, LMRG_01691, LMRG_02807, LMRG_00050, LMRG_02253, LMRG_02712

Identifier: GLUCONEO-PWY
Pathway class: Gluconeogenesis
Evidence: computational
